# Lysine degradation - Flavobacterium dauae
KEGG pathway fda00310
Organism: Flavobacterium dauae (Prokaryotes > Bacteria > Bacteroidota > Flavobacterium)
The steps and any description are KEGG's general ones. This genome's genes are matched to them by orthology.
Class: Metabolism > Amino acid metabolism

[Reactions]
5-Oxopentanoate <=> Glutarate. 5-Oxopentanoate + NAD+ + H2O <=> Glutarate + NADH + H+ (R02401, EC 1.2.1.20). Catalysed by succinate-semialdehyde dehydrogenase / glutarate-semialdehyde dehydrogenase: NU10_00825.
Glutaryl-CoA => Crotonoyl-CoA. Glutaryl-CoA + Electron-transferring flavoprotein <=> Crotonoyl-CoA + Reduced electron-transferring flavoprotein + CO2 (R02488, EC 1.3.8.6). Catalysed by glutaryl-CoA dehydrogenase: NU10_10240.
Acetoacetyl-CoA => Acetyl-CoA. 2 Acetyl-CoA <=> CoA + Acetoacetyl-CoA (R00238, EC 2.3.1.9). Catalysed by acetyl-CoA C-acetyltransferase: NU10_08090.
L-2-Aminoadipate 6-semialdehyde <=> L-2-Aminoadipate (R13037). Catalysed by L-aminoadipate-semialdehyde dehydrogenase: NU10_00770.
[Dihydrolipoyllysine-residue succinyltransferase] S-glutaryldihydrolipoyllysine => Glutaryl-CoA. Glutaryl-CoA + Enzyme N6-(dihydrolipoyl)lysine <=> CoA + [Dihydrolipoyllysine-residue succinyltransferase] S-glutaryldihydrolipoyllysine (R02571, EC 2.3.1.61). Catalysed by 2-oxoglutarate dehydrogenase E2 component (dihydrolipoamide succinyltransferase): odhB (NU10_02880), NU10_07645.
Enzyme N6-(dihydrolipoyl)lysine => Enzyme N6-(lipoyl)lysine. Enzyme N6-(dihydrolipoyl)lysine + NAD+ <=> Enzyme N6-(lipoyl)lysine + NADH + H+ (R07618, EC 1.8.1.4). Catalysed by dihydrolipoyl dehydrogenase: lpdA (NU10_04670), lpdA (NU10_06510).
